Protein translocation > chloroplast > inner envelope TIC translocation system > redox regulon complex
Lotus japonicus, MapMan bin assignment (MapMan store resource 543)

Identifier: 23.1.3.5
Parent bin: Protein translocation > chloroplast > inner envelope TIC translocation system
Child terms with annotated genes: Protein translocation > chloroplast > inner envelope TIC translocation system > redox regulon complex > component Tic32 (5); Protein translocation > chloroplast > inner envelope TIC translocation system > redox regulon complex > component Tic55 (1); Protein translocation > chloroplast > inner envelope TIC translocation system > redox regulon complex > component Tic62 (1)

Protein translocation > chloroplast > inner envelope TIC translocation system > redox regulon complex > component Tic32 (5):
lotjagi5g1v0298400 lotjagi2g1v0139700 lotjagi4g1v0427500 lotjagi2g1v0139800 lotjagi1g1v0699200

Protein translocation > chloroplast > inner envelope TIC translocation system > redox regulon complex > component Tic55 (1):
- lotjagi1g1v0375800

Protein translocation > chloroplast > inner envelope TIC translocation system > redox regulon complex > component Tic62 (1):
- lotjagi3g1v0505300
